Biosynthesis of unsaturated fatty acids - Pseudomonas vanderleydeniana
KEGG pathway pvw01040
Organism: Pseudomonas vanderleydeniana (Prokaryotes > Bacteria > other Gammaproteobacteria > Pseudomonas)
The steps and any description are KEGG's general ones. This genome's genes are matched to them by orthology.
Class: Metabolism > Lipid metabolism

Reactions
* Palmitoyl-CoA => Hexadecanoic acid. Palmitoyl-CoA + H2O <=> CoA + Hexadecanoic acid (R01274, EC 3.1.2.2, 3.1.2.20, 3.1.2.-). Catalysed by acyl-CoA thioesterase I: HU752_025030; acyl-CoA thioesterase II: tesB (HU752_004835); acyl-CoA thioesterase: HU752_000535.
* Stearoyl-CoA => Oleoyl-CoA. Stearoyl-CoA + 2 Ferrocytochrome b5 + Oxygen + 2 H+ <=> Oleoyl-CoA + 2 Ferricytochrome b5 + 2 H2O (R02222, EC 1.14.19.1). Catalysed by stearoyl-CoA desaturase (Delta-9 desaturase): HU752_001910.
* Palmitoyl-CoA => Palmitoleoyl-CoA. Palmitoyl-CoA + 2 Ferrocytochrome b5 + Oxygen + 2 H+ <=> Palmitoleoyl-CoA + 2 Ferricytochrome b5 + 2 H2O (R12173, EC 1.14.19.1). Catalysed by stearoyl-CoA desaturase (Delta-9 desaturase): HU752_001910.
